# Predicted complex CHST8-CTXN1-FGF3-GOLGB1 and others
Organism: Homo sapiens
Complex Portal accession: CPX-19659

Components:
1. FGF3 (Fibroblast growth factor 3, UniProt P11487)
2. TMED10 (Transmembrane emp24 domain-containing protein 10, UniProt P49755)
3. CTXN1 (Cortexin-1, UniProt P60606)
4. TMED1 (Transmembrane emp24 domain-containing protein 1, UniProt Q13445)
5. GOLGB1 (Golgin subfamily B member 1, UniProt Q14789)
6. TMED2 (Transmembrane emp24 domain-containing protein 2, UniProt Q15363)
7. TMED4 (Transmembrane emp24 domain-containing protein 4, UniProt Q7Z7H5)
8. TMED9 (Transmembrane emp24 domain-containing protein 9, UniProt Q9BVK6)
9. CHST8 (Carbohydrate sulfotransferase 8, UniProt Q9H2A9)
10. TMED5 (Transmembrane emp24 domain-containing protein 5, UniProt Q9Y3A6)
11. TMED3 (Transmembrane emp24 domain-containing protein 3, UniProt Q9Y3Q3)
12. LIPG (Endothelial lipase, UniProt Q9Y5X9)

hu.MAP: huMAP3_07118.1
Evidence: machine learning method evidence used in automatic assertion (ECO:0008004)